IMP biosynthesis via salvage pathway in Micromonospora kangleipakensis

Class: Purine metabolism. Proteins placed by automatic annotation (unreviewed entries).

Sub-pathway: IMP from hypoxanthine
Step 1 of 1: hypoxanthine phosphoribosyltransferase (EC 2.4.2.8). Genes: EV384_0449 (A0A4Q8B3N5)
  GMP + diphosphate = guanine + 5-phospho-alpha-D-ribose 1-diphosphate [RHEA:25424]
  IMP + diphosphate = hypoxanthine + 5-phospho-alpha-D-ribose 1-diphosphate [RHEA:17973]
